Target: OARD1
Organism: Homo sapiens
Evidence: text mining, prediction, high-throughput screens or automatic expansion of pathway diagrams; not curated as such by hand
Identifier: Q9Y530
Protein name: ADP-ribose glycohydrolase OARD1

Text-mined or predicted regulation:
E2F4 (Transcription factor E2F4) regulates transcription of OARD1 [ENCODE-proximal, HTRIdb, PAZAR, DoRothEA confidence D; PMID 17531812]
Transcription factors without a cited paper, each regulates transcription of OARD1: CTCF, EGR1, ETS1, FOS, GATA3, HNF4A, SPI1, STAT1, TFAP2C [PAZAR, DoRothEA confidence D]; ESR2, NFYA, RFX5, SRF [ReMap, DoRothEA confidence D]; NRF1 [ENCODE-proximal]